Organism: Canis lupus familiaris
Source: TargetScanHuman 8.0
Method: default predictions from seed matches in 3' UTRs; a lower score predicts stronger repression; sites lie in this species' sequence aligned to the human 3' UTR, and genes are matched by the human symbol

Cumulative weighted context++ score -0.4 or lower (12):
CDK6, CKS1B, CTAGE1, CYSTM1, DCP1B, KLRC4, NECTIN3, PGPEP1L, PPWD1, PTEN, SHOC2, SLC30A9

Score from -0.4 to -0.2 (75):
- SHTN1 (shootin 1)
- SNX13 (sorting nexin 13)
- FHOD3 (formin homology 2 domain containing 3)
- RP11-676J12.7
- UBP1 (upstream binding protein 1)
- PRR14 (proline rich 14)
- AC026703.1
- GULP1 (GULP PTB domain containing engulfment adaptor 1)
- HMGB2 (high mobility group box 2)
- SMARCA5 (SWI/SNF related, matrix associated, actin dependent regulator of chromatin, subfamily a, member 5)
- LCOR (ligand dependent nuclear receptor corepressor)
- DNAJA2 (DnaJ heat shock protein family (Hsp40) member A2)
- GABRA5 (gamma-aminobutyric acid type A receptor subunit alpha5)
- FOXJ3 (forkhead box J3)
- SERP1 (stress associated endoplasmic reticulum protein 1)
- DLGAP1 (DLG associated protein 1)
- TACC2 (transforming acidic coiled-coil containing protein 2)
- SUV39H2 (SUV39H2 histone lysine methyltransferase)
- XIAP (X-linked inhibitor of apoptosis)
- MORF4L2 (mortality factor 4 like 2)
- B3GALT2 (beta-1,3-galactosyltransferase 2)
- C4orf29
- SC5D (sterol-C5-desaturase)
- BBC3 (BCL2 binding component 3)
- UFL1 (UFM1 specific ligase 1)
- SLC25A40 (solute carrier family 25 member 40)
- CLPTM1L (CLPTM1 like)
- BHLHE40 (basic helix-loop-helix family member e40)
- JUND (JunD proto-oncogene, AP-1 transcription factor subunit)
- AL590452.1
- NHLH2 (nescient helix-loop-helix 2)
- EMC4 (ER membrane protein complex subunit 4)
- PITPNB (phosphatidylinositol transfer protein beta)
- CBX3 (chromobox 3)
- RPRD1A (regulation of nuclear pre-mRNA domain containing 1A)
- ELOVL5 (ELOVL fatty acid elongase 5)
- NFAT5 (nuclear factor of activated T cells 5)
- ANKS1B (ankyrin repeat and sterile alpha motif domain containing 1B)
- AGO3 (argonaute RISC catalytic component 3)
- ZNF793 (zinc finger protein 793)
- CNR1 (cannabinoid receptor 1)
- CNIH1 (cornichon family AMPA receptor auxiliary protein 1)
- EIF1B (eukaryotic translation initiation factor 1B)
- HLA-DQA1
- TMX3 (thioredoxin related transmembrane protein 3)
- TMEM135 (transmembrane protein 135)
- OTUD3 (OTU deubiquitinase 3)
- PHOX2B (paired like homeobox 2B)
- NKX2-4 (NK2 homeobox 4)
- LMOD2 (leiomodin 2)
- BEND6 (BEN domain containing 6)
- NUTF2 (nuclear transport factor 2)
- NKRF (NFKB repressing factor)
- ELF1 (E74 like ETS transcription factor 1)
- STT3B (STT3 oligosaccharyltransferase complex catalytic subunit B)
- CAMK1 (calcium/calmodulin dependent protein kinase I)
- BRMS1L (BRMS1 like transcriptional repressor)
- ZC3H7A (zinc finger CCCH-type containing 7A)
- ZNF207 (zinc finger protein 207)
- ZIC2 (Zic family zinc finger 2)
- STAM (signal transducing adaptor molecule)
- PPP2R2B (protein phosphatase 2 regulatory subunit Bbeta)
- SIPA1L3 (signal induced proliferation associated 1 like 3)
- PITX2 (paired like homeodomain 2)
- H3-3A (H3.3 histone A)
- ZRANB3 (zinc finger RANBP2-type containing 3)
- CXXC4 (CXXC finger protein 4)
- VKORC1L1 (vitamin K epoxide reductase complex subunit 1 like 1)
- ACBD4 (acyl-CoA binding domain containing 4)
- FBXO34 (F-box protein 34)
- CAV2 (caveolin 2)
- SLA2 (Src like adaptor 2)
- SLC26A3 (solute carrier family 26 member 3)
- CD226 (CD226 molecule)
- BLOC1S5 (biogenesis of lysosomal organelles complex 1 subunit 5)

Score weaker than -0.2, or not scored (487):
ABRAXAS2, ACP1, ACP3, ACTR3, ACVR1C, ADAM10, ADARB2, ADCY5, AGFG1, AGO1, AGO4, AK5, AKAP12, ANKHD1, ANKRD17, ANKRD50, AP5M1, APC, APLN, ARFGEF1, ARHGAP19, ARHGAP26, ARHGAP31, ARHGAP36, ARHGAP5,
ARHGEF12, ARHGEF17, ARID4B, ARPP19, ASXL2, ATF3, ATP10A, ATP6V1C1, ATP8A2, ATRX, BCKDK, BCL2L11, BDNF, BMAL1, BMPR2, BNC2, BRIP1, BTAF1, BZRAP1, C10orf118, C11orf30, C16orf72, C1orf122, C1orf87, C1QTNF7,
C3orf62, CACNA1C, CACYBP, CADM1, CAMK1D, CAMK2D, CAMSAP2, CAND1, CAST, CBLL1, CCDC171, CCND2, CCNT1, CCNT2, CCNY, CD86, CDH4, CELF1, CELF2, CEP41, CGGBP1, CHD1, CHN1, CLASP1, CLUH,
CNBP, CNDP1, CNOT7, COL12A1, COL8A1, COX7B, CRISPLD1, CSRNP3, CTDSP1, CTDSPL2, CTIF, CTNNA2, CUL3, CUL4A, CYCS, CYFIP2, DBX2, DCAF7, DCBLD2, DCLK1, DCP2, DDHD1, DDX4, DENND6A, DHX33,
DHX40, DIRAS2, DLD, DMWD, DNAJC30, DPP4, DPYSL2, DPYSL3, DSCAML1, ECD, EIF1, EIF3M, EIF5, EIF5A2, ELF2, ELL, EMC2, EN2, ENAH, ERBB4, ERLIN2, ESRRG, EVI5, FAM114A1, FAM177A1,
FAM204A, FAM81A, FAR2, FBN1, FBXO11, FBXO41, FGF12, FGF7, FGFR2, FOXD3, FOXJ2, FUT8, FZD2, G3BP1, G3BP2, GABPB2, GABRP, GALNT7, GAN, GAPVD1, GATAD2B, GCA, GDNF, GEMIN8, GGNBP2,
GHR, GIPC2, GLI3, GLIS3, GMEB1, GNPNAT1, GPR137C, GPR158, GREM2, GRIK2, GRIK3, GRM1, GTF2E1, GTF2F2, GTF3C6, GUCY1A2, H3-3B, HAS2, HCFC2, HEPHL1, HHIP, HIC2, HIF1A, HIVEP1, HMGB3,
HMGCS1, HOXB5, HSPA12A, HSPA13, HSPA14, HTRA1, HTRA3, IARS1, IGF1, IGF1R, IGF2BP1, IKZF3, IL12B, IL6ST, ILDR1, IRAG1, IRAK3, IRS1, ITGA10, ITGB3BP, JADE2, JAKMIP2, KCMF1, KCNK1, KCTD14,
KDM5B, KDM5C, KIAA1549, KIF2A, KLF7, KLHL6, KNTC1, KPNA1, KPNA6, LAMP5, LANCL2, LCA5, LDLRAP1, LEFTY2, LGALSL, LIF, LMO1, LMX1A, LOC119868751, LOC489516, LPGAT1, LRP1B, LRRC4C, LRRTM3, LRTM2,
LUC7L3, MACC1, MAPK10, MARCHF7, MATCAP2, MBD5, MBTPS2, MCC, MCOLN2, MDGA1, MDM4, MED28, MEGF9, MGA, MIER1, MINDY1, MINDY2, MMD, MMGT1, MMP16, MPLKIP, MRPS14, MSANTD2, MTCL1, MTDH,
MTF1, NAALADL2, NABP1, NACC2, NADK, NCKAP1L, NDUFC2-KCTD14, NEGR1, NETO2, NEXMIF, NFE2L1, NFIB, NFIC, NHERF2, NME1, NNT, NOCT, NOTCH2, NOVA1, NPAS2, NPAS3, NPR3, NR2C1, NR6A1, NSD1,
NSG2, OPCML, ORAI3, OSBPL6, OSTM1, OTUD4, OXTR, P4HA1, P4HA2, PARP16, PAWR, PBRM1, PCDH10, PCSK1, PDGFA, PDGFRA, PEX26, PFDN4, PGK1, PHF8, PIGM, PIP4K2B, PKNOX1, PLCB1, PLEKHA2,
PLEKHH1, PNOC, POLR1C, PPARGC1A, PPP1R3E, PRICKLE2, PRKAB2, PRKCB, PRMT6, PRPF40A, PRRC2B, PRRG1, PSD3, PTCHD1, PTPN11, PTPN12, PTPN14, PTPRB, PURB, PYGO1, PYURF, RAB11A, RAB2B, RAD23B, RAD54L2,
RALGAPA2, RALGPS1, RANBP6, RAP2B, RAPH1, RB1CC1, RBM18, RBM23, RBM39, RCAN2, RHOQ, RNF152, RNF20, ROCK1, RORA, RORB, RP11-195F19.5, RPP14, RPS6KA3, RTF1, RTKN2, RWDD4, SACK1A, SAMD1, SAR1B,
SART3, SCN1A, SCOC, SCYL3, SEMA3A, SERINC4, SETD7, SFPQ, SFSWAP, SHANK3, SHC3, SIK2, SIRT1, SLBP, SLC16A1, SLC22A17, SLC25A16, SLC30A4, SLC35G1, SLC38A2, SLC39A9, SLC46A3, SLC4A4, SLC71A1, SLC9A7,
SLIT2, SMAD9, SMARCC2, SMARCE1, SMC2, SMNDC1, SNTB2, SOCS5, SOCS6, SOX7, SPATS2, SPPL3, SPTSSA, SRFBP1, SRP9, SRSF7, SSX2IP, STAC2, STAU2, STRBP, STRIP2, STXBP6, SUN1, SVEP1, SYNCRIP,
SYNE2, SZRD1, SZT2, TACC1, TAF4B, TANC2, TAOK3, TBC1D4, TBC1D8, TBL1X, TCF7L2, TLNRD1, TMCC3, TMED7, TMEM132B, TMEM154, TMEM156, TMEM255A, TMEM70, TNIK, TOR1A, TOR1AIP1, TRAF3, TRAF3IP2, TRERF1,
TRIM44, TRPM3, TSC22D1, TSHR, TSHZ2, TSTD2, TULP4, TXNL1, TYRO3, UBAC1, UBE2I, UBE2K, UBN2, UBQLN1, UBR2, UBXN2A, UNC45B, UPF2, USB1, USP31, USP48, VASH2, VCAN, VCPIP1, VMA22,
VPS26B, VTI1B, WASL, WDR5B, WDR83OS, WIPF1, WNT2B, WNT3, WWC2, XK, XKR4, YAF2, YBX1, YEATS2, YIPF4, YTHDF2, YY1, ZBED3, ZBTB20, ZBTB43, ZC3H12B, ZDHHC13, ZFHX3, ZFHX4, ZFX,
ZMAT2, ZMYM3, ZNF281, ZNF292, ZNF445, ZNF516, ZNF638, ZNF639, ZNF641, ZNF704, ZNF770, ZZZ3

microRNA family: miR-494 (seed GAAACAU)
Members: cfa-miR-494 UGAAACAUACACGGGAAACCUC
